# Styrene degradation - Algoriphagus halophytocola
KEGG pathway ahao00643
Organism: Algoriphagus halophytocola (Prokaryotes > Bacteria > Bacteroidota > Algoriphagus)
Genes are placed on KEGG's reference pathway by orthology. The organism may not use every step.
Only part of this genome's gene assignments is listed here.
Class: Metabolism > Xenobiotics biodegradation and metabolism

## Reactions
- 4-Fumarylacetoacetate => Fumarate + Acetoacetate. Acetoacetate + Fumarate <=> 4-Fumarylacetoacetate + H2O (R01364, EC 3.7.1.2). Catalysed by fumarylacetoacetase: fahA (OM944_19250).
